Sulfur relay system - Hymenobacter oligotrophus
KEGG pathway hyh04122
Organism: Hymenobacter oligotrophus (Prokaryotes > Bacteria > Bacteroidota > Hymenobacter)
Genes are placed on KEGG's reference pathway by orthology. The organism may not use every step.
Class: Genetic Information Processing > Folding, sorting and degradation

Interactions and regulation (reference wiring, genes placed by orthology):
- Key: -> activation, -| inhibition, => induced expression, =| repressed expression, --- binding, -+- dissociation, ..> indirect effect, -/- lost interaction, ... state change.
- D3Y59_02045 [iscS]/D3Y59_15280 [iscS] -> moeB

Genes:
- D3Y59_02045: IscS subfamily cysteine desulfurase [K04487; EC 2.8.1.7]
- D3Y59_15280: cysteine desulfurase [K04487; EC 2.8.1.7]
- mnmA (D3Y59_04460): tRNA 2-thiouridine(34) synthase MnmA [K00566; EC 2.8.1.13]
- D3Y59_03090: molybdenum cofactor biosynthesis protein MoaE [K03635; EC 2.8.1.12]
- moaA (D3Y59_03100): GTP 3',8-cyclase MoaA [K03639; EC 4.1.99.22]
- moeB (D3Y59_03115): molybdopterin-synthase adenylyltransferase MoeB [K21147; EC 2.7.7.80, 2.7.7.-, 2.8.1.11, 2.8.1.-]
- moaC (D3Y59_03070): cyclic pyranopterin monophosphate synthase MoaC [K03637; EC 4.6.1.17]
